Cobalamine/B12 biosynthesis in Modestobacter marinus BC501

Genome GCF_000306785.1 (Actinomycetota); 19 of 24 orthologous groups present.

- CysG, Uroporphyrinogen-III C-methyltransferase (COG0007; EC 2.1.1.107): MODMU_RS02990 (WP_014738684.1, 409 aa), MODMU_RS23675 (WP_014742929.1, 517 aa)
  uroporphyrinogen III + 2 S-adenosyl-L-methionine = precorrin-2 + 2 S-adenosyl-L-homocysteine + H(+)
- CobF, Precorrin-2 methylase (COG2243; EC 2.1.1.130): MODMU_RS03175 (WP_014738722.1, 501 aa)
  precorrin-2 + S-adenosyl-L-methionine = precorrin-3A + S-adenosyl-L-homocysteine + H(+)
- CobJ, Precorrin-3B methylase (COG1010; EC 2.1.1.131): MODMU_RS03175 (WP_014738722.1, 501 aa)
  precorrin-3B + S-adenosyl-L-methionine = precorrin-4 + S-adenosyl-L-homocysteine + 3 H(+)
- CobM, Precorrin-4 methylase (COG2875; EC 2.1.1.133;EC 2.1.1.271): MODMU_RS03130 (WP_014738712.1, 246 aa)
  precorrin-4 + S-adenosyl-L-methionine = precorrin-5 + S-adenosyl-L-homocysteine; Co-precorrin-4 + S-adenosyl-L-methionine = Co-precorrin-5A + S-adenosyl-L-homocysteine + H(+)
- CobK, Precorrin-6x reductase (COG2099; EC 1.3.1.54): MODMU_RS03140 (WP_014738714.1, 243 aa)
  precorrin-6B + NADP(+) = precorrin-6A + NADPH + 2 H(+)
- CobL, Precorrin-6B methylase 1 (COG2241; EC 2.1.1.132): MODMU_RS03125 (WP_014738711.1, 408 aa)
  precorrin-6B + 2 S-adenosyl-L-methionine = precorrin-8X + 2 S-adenosyl-L-homocysteine + CO2 + 3 H(+)
- CobL, Precorrin-6B methylase 2 (COG2242; EC 2.1.1.132): MODMU_RS03125 (WP_014738711.1, 408 aa)
  precorrin-6B + 2 S-adenosyl-L-methionine = precorrin-8X + 2 S-adenosyl-L-homocysteine + CO2 + 3 H(+)
- CobH, Precorrin-8X methylmutase CbiC/CobH (COG2082; EC 5.4.99.61): MODMU_RS03180 (WP_014738723.1, 206 aa)
  precorrin-8X + 3 H(+) = hydrogenobyrinate
- CobB, Cobyrinic acid a,c-diamide synthase (COG1797; EC 6.3.5.9;EC6.3.5.11): MODMU_RS03025 (WP_014738691.1, 460 aa)
  hydrogenobyrinate + 2 L-glutamine + 2 ATP + 2 H2O = hydrogenobyrinate a,c-diamide + 2 L-glutamate + 2 ADP + 2 phosphate + 2 H(+); cob(II)yrinate + 2 L-glutamine + 2 ATP + 2 H2O = cob(II)yrinate a,c diamide + 2 L-glutamate + 2 ADP + 2 phosphate + 2 H(+)
- CobN, Cobalamin biosynthesis protein CobN, Mg-chelatase (COG1429; EC 6.6.1.2): MODMU_RS03230 (WP_014738732.1, 1207 aa)
  hydrogenobyrinate a,c-diamide + Co(2+) + ATP + H2O = cob(II)yrinate a,c diamide + ADP + phosphate + 5 H(+)
- BtuR, ATP:corrinoid adenosyltransferase (COG2109; EC 2.5.1.17): MODMU_RS03030 (WP_014738692.1, 204 aa)
  (1) 2 cob(II)alamin + reduced [electron-transfer flavoprotein] + 2 ATP = 2 adenosylcob(III)alamin + 2 triphosphate + oxidized [electron-transfer flavoprotein] + 3 H(+). (2) 2 cob(II)yrinate a,c diamide + reduced [electron-transfer flavoprotein] + 2 ATP = 2 adenosylcob(III)yrinate a,c-diamide + 2 triphosphate + oxidized [electron-transfer flavoprotein] + 3 H(+)
- PduO, Cob(II)alamin adenosyltransferase (COG2096; EC 2.5.1.17): MODMU_RS21435 (WP_014742480.1, 202 aa)
  (1) 2 cob(II)alamin + reduced [electron-transfer flavoprotein] + 2 ATP = 2 adenosylcob(III)alamin + 2 triphosphate + oxidized [electron-transfer flavoprotein] + 3 H(+). (2) 2 cob(II)yrinate a,c diamide + reduced [electron-transfer flavoprotein] + 2 ATP = 2 adenosylcob(III)yrinate a,c-diamide + 2 triphosphate + oxidized [electron-transfer flavoprotein] + 3 H(+)
- CobQ, Cobyric acid synthase (COG1492; EC 6.3.5.10): MODMU_RS03090 (WP_014738705.1, 499 aa)
  adenosylcob(III)yrinate a,c-diamide + 4 L-glutamine + 4 ATP + 4 H2O = adenosylcob(III)yrate + 4 L-glutamate + 4 ADP + 4 phosphate + 4 H(+)
- CbiB, Cobalamin biosynthesis protein CobD/CbiB (COG1270; EC 6.3.1.10): MODMU_RS03115 (WP_014738709.1, 332 aa)
  (1) (R)-1-aminopropan-2-yl phosphate + adenosylcob(III)yrate + ATP = adenosylcob(III)inamide phosphate + ADP + phosphate + H(+). (2) (R)-1-aminopropan-2-ol + adenosylcob(III)yrate + ATP = adenosylcob(III)inamide + ADP + phosphate + H(+)
- CobU, Adenosyl cobinamide kinase/adenosyl cobinamide phosphate guanylyltransferase (COG2087; EC 2.7.7.62;EC 2.7.1.156): MODMU_RS03255 (WP_014738737.1, 187 aa)
  adenosylcob(III)inamide phosphate + GTP + H(+) = adenosylcob(III)inamide-GDP + diphosphate; (1) adenosylcob(III)inamide + GTP = adenosylcob(III)inamide phosphate + GDP + H(+). (2) adenosylcob(III)inamide + ATP = adenosylcob(III)inamide phosphate + ADP + H(+)
- CobS, Cobalamin synthase CobS (adenosylcobinamide-GDP ribazoletransferase) (COG0368; EC 2.7.8.26): MODMU_RS03250 (WP_014738736.1, 259 aa)
  (1) alpha-ribazole + adenosylcob(III)inamide-GDP = adenosylcob(III)alamin + GMP + H(+). (2) alpha-ribazole 5'-phosphate + adenosylcob(III)inamide-GDP = adenosylcob(III)alamin 5'-phosphate + GMP + H(+)
- SirB, Sirohydrochlorin ferrochelatase (COG2138; EC 4.99.1.3): MODMU_RS17150 (WP_014741587.1, 233 aa)
  (1) Co-sirohydrochlorin + 2 H(+) = sirohydrochlorin + Co(2+). (2) Co-precorrin-2 + 3 H(+) = precorrin-2 + Co(2+)
- CbiD, Cobalt-precorrin-5B methyltransferase (COG1903; EC 2.1.1.195): MODMU_RS03135 (WP_014738713.1, 359 aa)
  Co-precorrin-5B + S-adenosyl-L-methionine = Co-precorrin-6A + S-adenosyl-L-homocysteine
- CobT, NaMN:DMB phosphoribosyltransferase (COG2038; EC 2.4.2.21): MODMU_RS02995 (WP_014738685.1, 358 aa)
  5,6-dimethylbenzimidazole + nicotinate beta-D-ribonucleotide = alpha-ribazole 5'-phosphate + nicotinate + H(+)
Not found in this genome: CobT2 (COG4547), CobY (COG2266), CbiK (COG4822), CbiG (COG2073), CbiZ (COG1865)
